# Chromatin organisation > histone chaperone activities > histone chaperone (NAP)

Organism: Oryza brachyantha
Source: MapMan bin assignment (PLAZA 5.0)

Genes assigned to this bin (2):
- LOC102720155 (nucleosome assembly protein 1;1)
- LOC102701634 (nucleosome assembly protein 1;2)

Identifier: 12.2.6
Parent bin: Chromatin organisation > histone chaperone activities
